One subsystem of Gut microbiome atlas model msp_1002, a genome-scale metabolic model of unclassified Ruminococcaceae (metagenomic species pangenome msp_1002): 18 reactions.
The model file names no subsystems; reactions are grouped by the subsystem or pathway that their identifiers have in BiGG, VMH, KEGG or MetaCyc, so a group may be only a fragment of its pathway.

reaction | equation | compartment | EC | gene rule | PMID
L-Serine hydro-lyase (adding indoleglycerol-phosphate) | L-Serine + indol => H2O + L-Tryptophan | cytosol | 4.2.1.20 | - | -
L-Arogenate hydro-lyase (decarboxylating) | H+ + Pretyrosine => H2O + CO2 + L-Phenylalanine | cytosol | 4.2.1.51, 4.2.1.91 | - | -
Phosphoenolpyruvate:D-erythrose-4-phosphate | H2O + Phosphoenolpyruvate + D-Erythrose4-phosphate => Phosphate + H+ + DAHP | cytosol | 2.5.1.54, 4.1.2.15 | - | -
2-Dehydro-3-deoxy-D-arabino-heptonate 7-phosphate phosphate-lyase | DAHP => Phosphate + H+ + 5-Dehydroquinate | cytosol | 4.2.3.4, 4.6.1.3 | - | -
3-Dehydroquinate hydro-lyase | 5-Dehydroquinate => H2O + 3-Dehydroshikimate | cytosol | 4.2.1.10 | - | -
Shikimate:NADP+ 5-oxidoreductase | NADP + Shikimate <=> NADPH + H+ + 3-Dehydroshikimate | cytosol | 1.1.1.25, 1.1.1.282 | - | -
(1S,2R)-1-C-(indol-3-yl)glycerol 3-phosphate | Glyceraldehyde3-phosphate + indol => Indoleglycerol phosphate | cytosol | 4.1.2.8, 4.2.1.20 | - | -
ATP:shikimate 3-phosphotransferase | ATP + Shikimate => ADP + 3-phosphoshikimate | cytosol | 2.7.1.71 | - | -
Phosphoenolpyruvate:3-phosphoshikimate | Phosphoenolpyruvate + 3-phosphoshikimate <=> Phosphate + H+ + 5-O--1-Carboxyvinyl-3-phosphoshikimate | cytosol | 2.5.1.19 | - | -
5-O-(1-Carboxyvinyl)-3-phosphoshikimate phosphate-lyase | 5-O--1-Carboxyvinyl-3-phosphoshikimate => Phosphate + H+ + Chorismate | cytosol | 4.2.3.5 | - | -
Chorismate pyruvate-lyase (amino-accepting) | NH3 + Chorismate => H2O + Pyruvate + H+ + Anthranilate | cytosol | 4.1.3.27 | - | -
N-(5-Phospho-D-ribosyl)anthranilate:pyrophosphate | Anthranilate + PRPP => PPi + N-5-phosphoribosyl-anthranilate | cytosol | 2.4.2.18 | - | -
N-(5-Phospho-beta-D-ribosyl)anthranilate ketol-isomerase | N-5-phosphoribosyl-anthranilate <=> 1-(2-carboxyphenylamino)-1-deoxyribulose 5-phosphate | cytosol | 5.3.1.24 | - | -
1-(2-Carboxyphenylamino)-1-deoxy-D-ribulose-5-phosphate | H+ + 1-(2-carboxyphenylamino)-1-deoxyribulose 5-phosphate => H2O + CO2 + Indoleglycerol phosphate | cytosol | 4.1.1.48 | - | -
Chorismate pyruvate-lyase (amino-accepting) | L-Glutamine + Chorismate => Pyruvate + L-Glutamate + H+ + Anthranilate | cytosol | 4.1.3.27 | - | -
Chorismate pyruvatemutase | Chorismate => Prephenate | cytosol | 5.4.99.5 | - | -
Prephenate hydro-lyase (decarboxylating) | H+ + Prephenate => H2O + CO2 + Phenylpyruvate | cytosol | 4.2.1.51, 4.2.1.91 | - | -
Prephenate:NAD+ oxidoreductase(decarboxylating) | NAD + Prephenate => NADH + CO2 + p-hydroxyphenylpyruvate | cytosol | 1.3.1.12, 1.3.1.43, 1.3.1.52 | - | -

Subsystem: Phenylalanine, tyrosine and tryptophan biosynthesis